One carbon pool by folate in unclassified Clostridiales 2 (metagenomic species pangenome msp_1004)
Subsystem of Gut microbiome atlas model msp_1004, a genome-scale metabolic model of unclassified Clostridiales 2 (metagenomic species pangenome msp_1004). It holds 8 reactions.
The model file names no subsystems; reactions are grouped by the subsystem or pathway that their identifiers have in BiGG, VMH, KEGG or MetaCyc, so a group may be only a fragment of its pathway.

1. 5,10-methylenetetrahydrofolate:NADP+ oxidoreductase (rxn00907), EC 1.5.1.5
   NADP + 5-10-Methylenetetrahydrofolate ⇌ NADPH + 5-10-Methenyltetrahydrofolate  (cytosol)

2. 5,10-Methenyltetrahydrofolate 5-hydrolase(decyclizing) (rxn01211), EC 3.5.4.9, 6.3.4.3
   H2O + 5-10-Methenyltetrahydrofolate ⇌ H+ + 10-Formyltetrahydrofolate  (cytosol)

3. 10-Formyltetrahydrofolate:L-methionyl-tRNA N-formyltransferase (rxn06538), EC 2.1.2.9
   10-Formyltetrahydrofolate + L-Methionyl-tRNA → H+ + Tetrahydrofolate + N-Formylmethionyl-tRNA  (cytosol)

4. Formate:tetrahydrofolate ligase (ADP-forming) (rxn00690), EC 3.5.4.9, 6.3.4.3
   ATP + Formate + Tetrahydrofolate → ADP + Phosphate + 10-Formyltetrahydrofolate  (cytosol)

5. 5,6,7,8-Tetrahydrofolate:NAD+ oxidoreductase (rxn14120), EC 1.5.1.3
   2 NAD + Tetrahydrofolate ⇌ 2 NADH + 2 H+ + Folate  (cytosol)

6. rxn03005, EC 2.1.2.2
   H2O + 5-10-Methenyltetrahydrofolate + GAR → 2 H+ + Tetrahydrofolate + N-Formyl-GAR  (cytosol)

7. 5-Formyltetrahydrofolate cyclo-ligase (ADP-forming) (rxn01653), EC 6.3.3.2
   ATP + 5-Formyltetrahydrofolate → ADP + Phosphate + 5-10-Methenyltetrahydrofolate  (cytosol)

8. 5-methyltetrahydrofolate:NAD+ oxidoreductase (rxn04954), EC 1.5.1.20
   NADH + H+ + 5-10-Methylenetetrahydrofolate → NAD + 5-Methyltetrahydrofolate  (cytosol)